Organism: Stercorarius parasiticus. Proteins placed by automatic annotation (unreviewed entries).

Sub-pathway: serotonin from L-tryptophan
Step 1 of 2: tryptophan 5-monooxygenase (EC 1.14.16.4). Genes: Tph1 (STEPAR_R03987, A0A7K9FSP0), Tph2 (STEPAR_R10896, A0A7K9FW07)
  (6R)-L-erythro-5,6,7,8-tetrahydrobiopterin + L-tryptophan + O2 = 5-hydroxy-L-tryptophan + (4aS,6R)-4a-hydroxy-L-erythro-5,6,7,8-tetrahydrobiopterin [RHEA:16709]

Pathway: serotonin biosynthesis (aromatic compound metabolism) in Stercorarius parasiticus.
